Propanoate degradation in Marinobacter salsuginis

Class: Organic acid metabolism. Proteins placed by automatic annotation (unreviewed entries).

Member: aconitate hydratase (EC 4.2.1.3); 2-methylisocitrate dehydratase (EC 4.2.1.99). Genes: acnB (MS5N3_04230, A0A5M3PJ79)
  citrate = D-threo-isocitrate [RHEA:10336]
  (2S,3R)-3-hydroxybutane-1,2,3-tricarboxylate = 2-methyl-cis-aconitate + H2O [RHEA:17941]
Member: methylisocitrate lyase (EC 4.1.3.30). Genes: prpB (MS5N3_02310, A0A5M3Q272)
  (2S,3R)-3-hydroxybutane-1,2,3-tricarboxylate = pyruvate + succinate [RHEA:16809]
Member: 2-methylcitrate dehydratase (EC 4.2.1.79). Genes: prpD (MS5N3_02270, A0A5M3PJ74)
  (2S,3S)-2-methylcitrate = 2-methyl-cis-aconitate + H2O [RHEA:17725]
